Biotin biosynthesis in Novosphingobium sediminicola

Class: Cofactor biosynthesis. Proteins placed by automatic annotation (unreviewed entries).

Sub-pathway: 7,8-diaminononanoate from 8-amino-7-oxononanoate (SAM route)
Step 1 of 1: adenosylmethionine--8-amino-7-oxononanoate transaminase (EC 2.6.1.62). Genes: bioA (GGR38_003960, A0A7W6CJF3)
  (8S)-8-amino-7-oxononanoate + S-adenosyl-L-methionine = S-adenosyl-4-methylsulfanyl-2-oxobutanoate + (7R,8S)-7,8-diammoniononanoate [RHEA:16861]

Sub-pathway: biotin from 7,8-diaminononanoate
Step 1 of 2: dethiobiotin synthase (EC 6.3.3.3). Genes: bioD (GGR38_003961, A0A7W6CI38)
  (7R,8S)-7,8-diammoniononanoate + CO2 + ATP = (4R,5S)-dethiobiotin + ADP + phosphate + 3 H(+) [RHEA:15805]
  (7R,8S)-8-amino-7-(carboxyamino)nonanoate + ATP = (4R,5S)-dethiobiotin + ADP + phosphate + H(+) [RHEA:63684]
Step 2 of 2: biotin synthase (EC 2.8.1.6). Genes: bioB (GGR38_001348, A0A7W6CDA0)
  (4R,5S)-dethiobiotin + (sulfur carrier)-SH + 2 reduced [2Fe-2S]-[ferredoxin] + 2 S-adenosyl-L-methionine = (sulfur carrier)-H + biotin + 2 5'-deoxyadenosine + 2 L-methionine + 2 oxidized [2Fe-2S]-[ferredoxin] [RHEA:22060]
